Organism: Helianthus annuus
Source: MapMan bin assignment (PLAZA 5.0)

Genes assigned to this bin (2):
- HanXRQChr03g0088791
- HanXRQChr13g0417841

MapMan bin: Amino acid metabolism > biosynthesis > pyruvate family > pyruvate-derived amino acids > leucine > isopropylmalate isomerase heterodimer > small subunit
Identifier: 4.1.3.2.5.2.2
Parent bin: Amino acid metabolism > biosynthesis > pyruvate family > pyruvate-derived amino acids > leucine > isopropylmalate isomerase heterodimer
